Porphyrin metabolism - Wigglesworthia glossinidia endosymbiont of Glossina morsitans morsitan
KEGG pathway wgl00860
Organism: Wigglesworthia glossinidia endosymbiont of Glossina morsitans morsitan (Prokaryotes > Bacteria > Enterobacteria > Wigglesworthia)
The steps and any description are KEGG's general ones. This genome's genes are matched to them by orthology.
Class: Metabolism > Metabolism of cofactors and vitamins

Heme biosynthesis, plants and bacteria, glutamate => heme (module M00121, complete in this genome)
(1) L-Glutamate => L-Glutamyl-tRNA(Glu). tRNA(Glu) + L-Glutamate + ATP <=> L-Glutamyl-tRNA(Glu) + Diphosphate + AMP (R05578, EC 6.1.1.17). Catalysed by glutamyl-tRNA synthetase: gltX (WIGMOR_0661).
(2) L-Glutamyl-tRNA(Glu) => (S)-4-Amino-5-oxopentanoate. L-Glutamyl-tRNA(Glu) + NADPH + H+ <=> (S)-4-Amino-5-oxopentanoate + tRNA(Glu) + NADP+ (R04109, EC 1.2.1.70). Catalysed by glutamyl-tRNA reductase: hemA (WIGMOR_0421).
(3) (S)-4-Amino-5-oxopentanoate => 5-Aminolevulinate. 5-Aminolevulinate <=> (S)-4-Amino-5-oxopentanoate (R02272, EC 5.4.3.8). Catalysed by glutamate-1-semialdehyde 2,1-aminomutase: hemL (WIGMOR_0077).
(4) 5-Aminolevulinate => Porphobilinogen. 2 5-Aminolevulinate <=> Porphobilinogen + 2 H2O (R00036, EC 4.2.1.24). Catalysed by porphobilinogen synthase: hemB (WIGMOR_0653).
(5) Porphobilinogen => Hydroxymethylbilane. 4 Porphobilinogen + H2O <=> Hydroxymethylbilane + 4 Ammonia (R00084, EC 2.5.1.61). Catalysed by hydroxymethylbilane synthase: hemC (WIGMOR_0542).
(6) Hydroxymethylbilane => Uroporphyrinogen III. Hydroxymethylbilane <=> Uroporphyrinogen III + H2O (R03165, EC 4.2.1.75). Catalysed by uroporphyrinogen-III synthase: hemD (WIGMOR_0541).
(7) Uroporphyrinogen III => Coproporphyrinogen III. Uroporphyrinogen III <=> Coproporphyrinogen III + 4 CO2 (R03197, EC 4.1.1.37). Catalysed by uroporphyrinogen decarboxylase: hemE (WIGMOR_0247).
(8) Coproporphyrinogen III => Protoporphyrinogen IX. Coproporphyrinogen III + Oxygen <=> Protoporphyrinogen IX + 2 CO2 + 2 H2O (R03220, EC 1.3.3.3). Catalysed by coproporphyrinogen III oxidase: hemF (WIGMOR_0163).
(9) Protoporphyrinogen IX => Protoporphyrin. Protoporphyrinogen IX + 3 Quinone <=> Protoporphyrin + 3 Hydroquinone (R09489, EC 1.3.5.3). Catalysed by menaquinone-dependent protoporphyrinogen oxidase: hemG (WIGMOR_0133).
(10) Protoporphyrin => Heme. Protoporphyrin + Fe2+ <=> Heme + 2 H+ (R00310, EC 4.98.1.1). Catalysed by protoporphyrin/coproporphyrin ferrochelatase: hemH (WIGMOR_0222).

Further reactions
- Coproporphyrin III => Fe-coproporphyrin III. Fe-coproporphyrin III + 2 H+ <=> Coproporphyrin III + Fe2+ (R11329, EC 4.99.1.9). Catalysed by protoporphyrin/coproporphyrin ferrochelatase: hemH.
- Uroporphyrinogen I => Coproporphyrinogen I. Uroporphyrinogen I <=> Coproporphyrinogen I + 4 CO2 (R04972, EC 4.1.1.37). Catalysed by uroporphyrinogen decarboxylase: hemE.
- Heme => Heme O. Heme + H2O + trans,trans-Farnesyl diphosphate <=> Heme O + Diphosphate (R07411, EC 2.5.1.141). Catalysed by heme o synthase: cyoE (WIGMOR_0632).

Modules complete in this genome
- Heme biosynthesis, plants and bacteria, glutamate => heme (M00121)
